# RNA processing > messenger ribonucleoparticle (mRNP) export

Organism: Medicago truncatula
Source: MapMan bin assignment (PLAZA 5.0)

RNA processing > messenger ribonucleoparticle (mRNP) export > TREX/THO mRNP trafficking complex (20):
- Medtr4g063557
- Medtr4g010565
- Medtr4g125950
- Medtr2g013430
- Medtr8g106090
- Medtr7g024150
- Medtr3g107420
- Medtr5g084370
- Medtr1g012420
- Medtr3g065490
- Medtr5g041970
- Medtr7g024090
- Medtr7g117220
- Medtr7g100260
- Medtr3g463770
- Medtr2g015520
- Medtr3g101790
- Medtr8g099425
- Medtr3g061450
- Medtr4g114040

RNA processing > messenger ribonucleoparticle (mRNP) export > TREX-2 mRNP trafficking complex (8):
Medtr2g020960, Medtr3g078130, Medtr4g105790, Medtr6g007613, Medtr3g073080, Medtr8g042380, Medtr7g074020, Medtr7g091650

RNA processing > messenger ribonucleoparticle (mRNP) export > mRNP remodeling (5):
- Medtr7g034350
- Medtr1g061970
- Medtr3g086460
- Medtr1g069005
- Medtr4g049910

Identifier: 16.10
Parent bin: RNA processing
Child terms with annotated genes: RNA processing > messenger ribonucleoparticle (mRNP) export > TREX/THO mRNP trafficking complex (20); RNA processing > messenger ribonucleoparticle (mRNP) export > TREX-2 mRNP trafficking complex (8); RNA processing > messenger ribonucleoparticle (mRNP) export > mRNP remodeling (5)
